Glycine, serine, alanine, and threonine metabolism in Photobacterium angustum S14
Subsystem of AGORA2 Photobacterium angustum S14, a genome-scale metabolic model of Photobacterium angustum S14, version 2.01. It holds 23 reactions and 27 genes.
Reactions are grouped by the subsystem they have in other AGORA2 strains.

1. aspartate kinase, irreversible (ASPKi)
   L-aspartate + ATP -> 4-Phospho-L-aspartate + ADP  (cytoplasm)
   Genes: Photobacterium_angustum_S14__.RAST.CDS.183 or Photobacterium_angustum_S14__.RAST.CDS.2766 or Photobacterium_angustum_S14__.RAST.CDS.578 or Photobacterium_angustum_S14__.RAST.CDS.798

2. aspartate-semialdehyde dehydrogenase (ASAD), EC 1.2.1.11
   L-Aspartate 4-semialdehyde + NADP+ + phosphate <-> 4-Phospho-L-aspartate + H+ + NADPH  (cytoplasm)
   Genes: Photobacterium_angustum_S14__.RAST.CDS.2369 or Photobacterium_angustum_S14__.RAST.CDS.2497

3. choline dehydrogenase (CHOLD), EC 1.1.1.-, 1.1.1.1
   Choline + NAD+ -> betaine aldehyde + H+ + NADH  (cytoplasm)
   Genes: Photobacterium_angustum_S14__.RAST.CDS.3496

4. betaine-aldehyde dehydrogenase (BETALDHx), EC 1.2.1.8
   betaine aldehyde + H2O + NAD+ -> glycine betaine + 2 H+ + NADH  (cytoplasm)
   Genes: Photobacterium_angustum_S14__.RAST.CDS.3495

5. betaine-aldehyde dehydrogenase (BETALDHy), EC 1.2.1.8
   betaine aldehyde + H2O + NADP+ -> glycine betaine + 2 H+ + NADPH  (cytoplasm)
   Genes: Photobacterium_angustum_S14__.RAST.CDS.3495

6. homoserine dehydrogenase (NADH) (HSDx), EC 1.1.1.3
   L-homoserine + NAD+ <-> L-Aspartate 4-semialdehyde + H+ + NADH  (cytoplasm)
   Genes: Photobacterium_angustum_S14__.RAST.CDS.2766 or Photobacterium_angustum_S14__.RAST.CDS.183

7. homoserine dehydrogenase (NADPH) (HSDy), EC 1.1.1.3
   L-homoserine + NADP+ <-> L-Aspartate 4-semialdehyde + H+ + NADPH  (cytoplasm)
   Genes: Photobacterium_angustum_S14__.RAST.CDS.2766 or Photobacterium_angustum_S14__.RAST.CDS.183

8. homoserine kinase (HSK), EC 2.7.1.39
   ATP + L-homoserine -> ADP + H+ + O-phosphonato-L-homoserine(2-)  (cytoplasm)
   Genes: Photobacterium_angustum_S14__.RAST.CDS.2765

9. Threonine Synthase (THRS), EC 4.2.3.1
   H2O + O-phosphonato-L-homoserine(2-) -> phosphate + L-threonine  (cytoplasm)
   Genes: Photobacterium_angustum_S14__.RAST.CDS.2764

10. Threonine aldolase (THRAi)
   L-threonine -> Acetaldehyde + Glycine  (cytoplasm)
   Genes: Photobacterium_angustum_S14__.RAST.CDS.3408

11. glycine-cleavage complex (GCCa), EC 1.4.4.2
   Glycine + H+ + Lipoylprotein -> S-Aminomethyldihydrolipoylprotein + CO2  (cytoplasm)
   Genes: Photobacterium_angustum_S14__.RAST.CDS.3856

12. glycine cleavage complex (GCCb), EC 2.1.2.10
   S-Aminomethyldihydrolipoylprotein + 5,6,7,8-Tetrahydrofolate -> Dihydrolipolprotein + 5,10-Methylenetetrahydrofolate + Ammonium  (cytoplasm)
   Genes: (Photobacterium_angustum_S14__.RAST.CDS.3855 or Photobacterium_angustum_S14__.RAST.CDS.752) and Photobacterium_angustum_S14__.RAST.CDS.3853

13. glycine-cleavage complex (GCCc), EC 1.8.1.4
   Dihydrolipolprotein + NAD+ -> H+ + Lipoylprotein + NADH  (cytoplasm)
   Genes: Photobacterium_angustum_S14__.RAST.CDS.692 or (Photobacterium_angustum_S14__.RAST.CDS.3856 and (Photobacterium_angustum_S14__.RAST.CDS.3855 or Photobacterium_angustum_S14__.RAST.CDS.752)) or ((Photobacterium_angustum_S14__.RAST.CDS.3855 or Photobacterium_angustum_S14__.RAST.CDS.752) and unknown genes

14. Glycine Hydroxymethyltransferase, Reversible (GHMT2r), EC 2.1.2.1
   L-serine + 5,6,7,8-Tetrahydrofolate <-> Glycine + H2O + 5,10-Methylenetetrahydrofolate  (cytoplasm)
   Genes: Photobacterium_angustum_S14__.RAST.CDS.953

15. glycine C-acetyltransferase irreversible (GLYATi)
   Acetyl-CoA + Glycine -> L-2-amino-3-oxobutanoic acid + CoA  (cytoplasm)
   Genes: Photobacterium_angustum_S14__.RAST.CDS.1620

16. L-threonine dehydrogenase (THRD), EC 1.1.1.103
   NAD+ + L-threonine -> L-2-amino-3-oxobutanoic acid + H+ + NADH  (cytoplasm)
   Genes: Photobacterium_angustum_S14__.RAST.CDS.1621

17. L-Threonine Deaminase (THRD_L), EC 4.3.1.19
   L-threonine -> 2-Oxobutanoate + Ammonium  (cytoplasm)
   Genes: Photobacterium_angustum_S14__.RAST.CDS.405

18. 3-Phospho-D-glycerateNAD+ 2-oxidoreductase (PGCDr), EC 1.1.1.95
   3-Phospho-D-glycerate + NAD+ <-> 3-phosphonatooxypyruvate(3-) + H+ + NADH  (cytoplasm)
   Genes: Photobacterium_angustum_S14__.RAST.CDS.118 or Photobacterium_angustum_S14__.RAST.CDS.744

19. Phosphoserine Transaminase (PSERT), EC 2.6.1.52
   3-phosphonatooxypyruvate(3-) + L-glutamate -> 2-Oxoglutarate + O-Phospho-L-serine  (cytoplasm)
   Genes: Photobacterium_angustum_S14__.RAST.CDS.1340

20. Phosphoserine Phosphatase (L-Serine) (PSP_L), EC 3.1.3.3
   H2O + O-Phospho-L-serine -> phosphate + L-serine  (cytoplasm)
   Genes: Photobacterium_angustum_S14__.RAST.CDS.3313 or Photobacterium_angustum_S14__.RAST.CDS.2670

21. serine-pyruvate aminotransferase (SPTc), EC 2.6.1.51
   Pyruvate + L-serine <-> L-alanine + 3-hydroxypyruvate  (cytoplasm)
   Genes: Photobacterium_angustum_S14__.RAST.CDS.579 and Photobacterium_angustum_S14__.RAST.CDS.579

22. glycerate dehydrogenase (GLYD), EC 1.1.1.29
   H+ + 3-hydroxypyruvate + NADH <-> D-glycerate + NAD+  (cytoplasm)
   Genes: Photobacterium_angustum_S14__.RAST.CDS.2876

23. Glycerate dehydrogenase (NADP) (GLYDy), EC 1.1.1.79, 1.1.1.81
   H+ + 3-hydroxypyruvate + NADPH <-> D-glycerate + NADP+  (cytoplasm)
   Genes: Photobacterium_angustum_S14__.RAST.CDS.2876